Glutathione biosynthesis in Fusarium culmorum

Class: Sulfur metabolism. Proteins placed by automatic annotation (unreviewed entries).

Sub-pathway: glutathione from L-cysteine and L-glutamate
Step 1 of 2: glutamate--cysteine ligase (EC 6.3.2.2). Genes: FCULG_00009728 (A0A2T4GI51)
  L-cysteine + L-glutamate + ATP = gamma-L-glutamyl-L-cysteine + ADP + phosphate + H(+) [RHEA:13285]
Step 2 of 2: glutathione synthase (EC 6.3.2.3). Genes: FCULG_00008063 (A0A2T4H2G6)
  gamma-L-glutamyl-L-cysteine + glycine + ATP = glutathione + ADP + phosphate + H(+) [RHEA:13557]

Not placed at a step:
Other members. Genes: FCULG_00009675 (A0A2T4GH66)
